Amino acid metabolism > biosynthesis > glutamate family > histidine > imidazoleglycerol-phosphate synthase
Utricularia gibba, MapMan bin assignment (PLAZA 5.0)

Identifier: 4.1.1.2.5
Parent bin: Amino acid metabolism > biosynthesis > glutamate family > histidine

Genes assigned to this bin (1):
- unitig_85.g27329
